CDP-diacylglycerol biosynthesis in Ketogulonicigenium vulgare WSH-001

Class: Phospholipid metabolism. Proteins placed by automatic annotation (unreviewed entries).

Sub-pathway: CDP-diacylglycerol from sn-glycerol 3-phosphate
Step 1 of 3: glycerol-3-phosphate 1-O-acyltransferase (EC 2.3.1.15). Genes: KVU_0109 (F9Y8D8)
  sn-glycerol 3-phosphate + an acyl-CoA = a 1-acyl-sn-glycero-3-phosphate + CoA [RHEA:15325]
Step 3 of 3: phosphatidate cytidylyltransferase (EC 2.7.7.41). Genes: cdsA (KVU_1047, F9Y6E0)
  a 1,2-diacyl-sn-glycero-3-phosphate + CTP + H(+) = a CDP-1,2-diacyl-sn-glycerol + diphosphate [RHEA:16229]
